luteolin biosynthesis

Organism: Hordeum vulgare subsp. vulgare
Source: BarleyCyc enzyme list, placed on PMN pathways by enzyme name (computationally predicted pathway/genome database)

Identifier: PWY-5060
Pathway class: Flavone Biosynthesis
Linked pathways: (2S)-naringenin -> flavonoid biosynthesis
Evidence in the reference record: experimental
References: PMID 10652133, 3738520, 11130659, 11516175, 16137727, 2221917, 12782296, 11773526

Summary (from the reference record of this pathway):
General background: Flavones such as apigenin and luteolin represent one of the most abundant and important subclasses of the 9000 flavonoids described so far [PMID 10652133]. Flavones belong to the most widespread compounds in plants and have been found in all major land-plant lineages. The biosynthesis of flavones has been studied intensively because of their contribution to unique physiological and developmental processes in plants. Luteolin has a defined role as a signalling molecule involved in the induction and expression of nodulation genes [PMID 3738520]. Flavones in general have been demonstrated to be significantly involved in the evolvement of the preferred attractant for bee pollinators, i.e. blue flower colours which are restricted to the higher developed angiosperm plant families [PMID 11130659]. In addition, flavones possess antioxidative activity [PMID 11516175] frequently employed in the prevention of cancer and coronary heart disease [PMID 16137727]. About the pathway: The oxidation of flavanones to flavones is catalyzed by flavone synthases introducing a double bound between the C atoms 2 and 3 of the C-ring. Interestingly, the biosynthesis of flavone is carried out by two completely different flavone synthases, i.e. flavone synthase I (EC 1.14.11.22) and flavone synthase II. While flavone synthase II (FNS II), a membrane bound cytochrome P450 dependent monooxygenase is found in many plant families the soluble dioxygenase flavone synthase I (FNS I) has only been isolated from members of the Apiacea family to date [PMID 2221917]. FNS I belongs to the family of 2-oxoglutarate-dependent dioxygenases which are involved in many different metabolic processes of plants, bacteria, fungi and animals [PMID 11516175]. Among the five 2-oxoglutarate-dependent enzymes involved in flavonoid biosynthesis (compare flavonol biosynthesis) FNS I is considered highly pathway specific because of its distinct substrate specificity [PMID 12782296]. The flavone synthases I and II catalyze the 2,3-desaturation of the flavanone in one step, i.e. the formation of apigenin from naringnin and luteollin from eriodictyol, respectively (this pathway). Although it had been suggested that FSN I may catalyze a sequential C3 hydroxylation and dehydration a vicinal desaturation without the release of a free intermediate was experimentally verified [PMID 12782296]. The formation of the dihydroxylated B-ring compound luteolin requires an additional hydroxylation step carried out by the cytochrome P450 dependent monooxygenase flavonoid 3'(β)-hydroxylase [PMID 11773526]. The two possible routes leading to luteolin (via eridictyol or apigenin) are displayed in this pathway.

Reaction steps:
1. (2S)-naringenin + 2-oxoglutarate + dioxygen => apigenin + succinate + CO2 + H2O + H+ (EC 1.14.11.22; RXN-7686)
   no enzyme is linked to this step in the database
2. (2S)-naringenin + dioxygen + NADPH => apigenin + NADP+ + 2 H2O (EC 1.14.13; RXN-7650)
   no enzyme is linked to this step in the database
3. apigenin + a reduced [NADPH-hemoprotein reductase] + dioxygen => luteolin + an oxidized [NADPH-hemoprotein reductase] + H2O (EC 1.14.14.82; RXN66-587)
   no enzyme is linked to this step in the database
   follows step 1
4. (2S)-naringenin + dioxygen + NADPH => (2S)-eriodictyol + NADP+ + H2O (EC 1.14.14.82; RXN-7652)
   enzyme: flavonoid 3'-monooxygenase, encoded by HORVU.MOREX.r3.6HG0540900, HORVU.MOREX.r3.1HG0094920, HORVU.MOREX.r3.7HG0726310
5. (2S)-eriodictyol + 2-oxoglutarate + dioxygen => luteolin + succinate + CO2 + H2O (EC 1.14.11.22; RXN-7687)
   no enzyme is linked to this step in the database
6. H+ + (2S)-eriodictyol + NADPH + dioxygen => luteolin + NADP+ + 2 H2O (EC 1.14.13; RXN-7653)
   no enzyme is linked to this step in the database
   follows step 4

Genes (3): HORVU.MOREX.r3.6HG0540900, HORVU.MOREX.r3.1HG0094920, HORVU.MOREX.r3.7HG0726310
